Photosynthesis > photorespiration > phosphoglycolate phosphatase
Chondrus crispus, MapMan bin assignment (Mercator4 X4, Ensembl Plants 39)

Identifier: 1.3.1
Parent bin: Photosynthesis > photorespiration

Genes assigned to this bin (1):
- CHC_T00008858001 (probable 4-nitrophenyl phosphatase)
